IMP biosynthesis via de novo pathway in Fodinibius sediminis

Class: Purine metabolism. Proteins placed by automatic annotation (unreviewed entries).

Sub-pathway: IMP from 5-formamido-1-(5-phospho-D-ribosyl)imidazole-4-carboxamide
Step 1 of 1: IMP cyclohydrolase (EC 3.5.4.10); phosphoribosylaminoimidazolecarboxamide formyltransferase (EC 2.1.2.3). Genes: purH (SAMN06265218_112120, A0A521E0A2)
  IMP + H2O = 5-formamido-1-(5-phospho-D-ribosyl)imidazole-4-carboxamide [RHEA:18445]
  (6R)-10-formyltetrahydrofolate + 5-amino-1-(5-phospho-beta-D-ribosyl)imidazole-4-carboxamide = 5-formamido-1-(5-phospho-D-ribosyl)imidazole-4-carboxamide + (6S)-5,6,7,8-tetrahydrofolate [RHEA:22192]

Sub-pathway: N(1)-(5-phospho-D-ribosyl)glycinamide from 5-phospho-alpha-D-ribose 1-diphosphate
Step 1 of 2: amidophosphoribosyltransferase (EC 2.4.2.14). Genes: purF (SAMN06265218_11254, A0A521DY89)
  5-phospho-beta-D-ribosylamine + L-glutamate + diphosphate = 5-phospho-alpha-D-ribose 1-diphosphate + L-glutamine + H2O [RHEA:14905]
Step 2 of 2: phosphoribosylamine--glycine ligase (EC 6.3.4.13). Genes: purD (SAMN06265218_10990, A0A521DAD0)
  5-phospho-beta-D-ribosylamine + glycine + ATP = N(1)-(5-phospho-beta-D-ribosyl)glycinamide + ADP + phosphate + H(+) [RHEA:17453]

Sub-pathway: N(2)-formyl-N(1)-(5-phospho-D-ribosyl)glycinamide from N(1)-(5-phospho-D-ribosyl)glycinamide (10-formyl THF route)
Step 1 of 1: phosphoribosylglycinamide formyltransferase 1 (EC 2.1.2.2). Genes: purN (SAMN06265218_112119, A0A521E2Q4)
  N(1)-(5-phospho-beta-D-ribosyl)glycinamide + (6R)-10-formyltetrahydrofolate = N(2)-formyl-N(1)-(5-phospho-beta-D-ribosyl)glycinamide + (6S)-5,6,7,8-tetrahydrofolate + H(+) [RHEA:15053]

Sub-pathway: 5-amino-1-(5-phospho-D-ribosyl)imidazole from N(2)-formyl-N(1)-(5-phospho-D-ribosyl)glycinamide
Step 1 of 2: phosphoribosylformylglycinamidine synthase (EC 6.3.5.3). Genes: purL (SAMN06265218_11452, A0A521E9X9), purS (SAMN06265218_11543, A0A521EEI7)
  N(2)-formyl-N(1)-(5-phospho-beta-D-ribosyl)glycinamide + L-glutamine + ATP + H2O = 2-formamido-N(1)-(5-O-phospho-beta-D-ribosyl)acetamidine + L-glutamate + ADP + phosphate + H(+) [RHEA:17129]
Step 1 of 2: phosphoribosylformylglycinamidine synthase (EC 6.3.5.3); glutaminase (EC 3.5.1.2). Genes: purQ (SAMN06265218_11541, A0A521EDB1)
  N(2)-formyl-N(1)-(5-phospho-beta-D-ribosyl)glycinamide + L-glutamine + ATP + H2O = 2-formamido-N(1)-(5-O-phospho-beta-D-ribosyl)acetamidine + L-glutamate + ADP + phosphate + H(+) [RHEA:17129]
  L-glutamine + H2O = L-glutamate + NH4(+) [RHEA:15889]
Step 2 of 2: phosphoribosylformylglycinamidine cyclo-ligase (EC 6.3.3.1). Genes: purM (SAMN06265218_10362, A0A521BEJ6)
  2-formamido-N(1)-(5-O-phospho-beta-D-ribosyl)acetamidine + ATP = 5-amino-1-(5-phospho-beta-D-ribosyl)imidazole + ADP + phosphate + H(+) [RHEA:23032]

Sub-pathway: 5-amino-1-(5-phospho-D-ribosyl)imidazole-4-carboxylate from 5-amino-1-(5-phospho-D-ribosyl)imidazole (N5-CAIR route)
Step 1 of 2: 5-(carboxyamino)imidazole ribonucleotide synthase (EC 6.3.4.18). Genes: purK (SAMN06265218_10289, A0A521B1M1)
  5-amino-1-(5-phospho-beta-D-ribosyl)imidazole + hydrogencarbonate + ATP = 5-carboxyamino-1-(5-phospho-D-ribosyl)imidazole + ADP + phosphate + 2 H(+) [RHEA:19317]
Step 2 of 2: 5-(carboxyamino)imidazole ribonucleotide mutase (EC 5.4.99.18). Genes: purE (SAMN06265218_10290, A0A521B1U9)
  5-carboxyamino-1-(5-phospho-D-ribosyl)imidazole + H(+) = 5-amino-1-(5-phospho-D-ribosyl)imidazole-4-carboxylate [RHEA:13193]

Sub-pathway: 5-amino-1-(5-phospho-D-ribosyl)imidazole-4-carboxamide from 5-amino-1-(5-phospho-D-ribosyl)imidazole-4-carboxylate
Step 1 of 2: phosphoribosylaminoimidazolesuccinocarboxamide synthase (EC 6.3.2.6). Genes: purC (SAMN06265218_113102, A0A521E7Y6)
  5-amino-1-(5-phospho-D-ribosyl)imidazole-4-carboxylate + L-aspartate + ATP = (2S)-2-[5-amino-1-(5-phospho-beta-D-ribosyl)imidazole-4-carboxamido]succinate + ADP + phosphate + 2 H(+) [RHEA:22628]
Step 2 of 2: adenylosuccinate lyase (EC 4.3.2.2). Genes: SAMN06265218_11760 (A0A521EMM6)
  N(6)-(1,2-dicarboxyethyl)-AMP = fumarate + AMP [RHEA:16853]
  (2S)-2-[5-amino-1-(5-phospho-beta-D-ribosyl)imidazole-4-carboxamido]succinate = 5-amino-1-(5-phospho-beta-D-ribosyl)imidazole-4-carboxamide + fumarate [RHEA:23920]

Sub-pathway: formate from 10-formyl-5,6,7,8-tetrahydrofolate
Step 1 of 1: formyltetrahydrofolate deformylase (EC 3.5.1.10). Genes: purU (SAMN06265218_101299, A0A521AR55)
  (6R)-10-formyltetrahydrofolate + H2O = (6S)-5,6,7,8-tetrahydrofolate + formate + H(+) [RHEA:19833]
